One subsystem of EMBL GEMs Bibersteinia trehalosi USDA ARS USMARC 192, a genome-scale metabolic model of Bibersteinia trehalosi USDA ARS USMARC 192: 20 reactions and 3 genes.
The model file names no subsystems; reactions are grouped by the subsystem or pathway that their identifiers have in BiGG, VMH, KEGG or MetaCyc, so a group may be only a fragment of its pathway.

- 1,4-alpha-D-glucan [extracellular space] => 1,4-alpha-D-glucan [periplasm]. 1,4-alpha-D-glucan transport via diffusion (extracellular to periplasm) irreversible (EC 2.4.1.161), encoded by WP_015431942.1.
- 3-Oxoadipate [extracellular space] <=> 3-Oxoadipate [periplasm]. 3OXOADPt LPAREN ex RPAREN, no gene assigned.
- Adenosine [extracellular space] <=> Adenosine [periplasm]. Adenosine transport via diffusion (extracellular to periplasm), no gene assigned.
- Deoxyadenosine [extracellular space] <=> Deoxyadenosine [periplasm]. Deoxyadenosine transport via diffusion (extracellular to periplasm), no gene assigned.
- Deoxycytidine [extracellular space] <=> Deoxycytidine [periplasm]. Deoxycytidine transport via diffusion (extracellular to periplasm), no gene assigned.
- Dodecanoate (n-C12:0) [extracellular space] => Dodecanoate (n-C12:0) [periplasm]. Fatty acid (dodecanoate) transport via facilitated irreversible diffusion (extracellular to periplasm), encoded by WP_015432773.1.
- Deoxyuridine [extracellular space] <=> Deoxyuridine [periplasm]. Deoxyuridine transport via diffusion (extracellular to periplasm), no gene assigned.
- Hexadecanoate (n-C16:0) [extracellular space] => Hexadecanoate (n-C16:0) [periplasm]. Hexadecanoate transport via facilitated irreversible diffusion (extracellular to periplasm), encoded by WP_015432773.1.
- Hexadecenoate (n-C16:1) [extracellular space] => Hexadecenoate (n-C16:1) [periplasm]. Hexadecenoate transport via facilitated irreversible diffusion (extracellular to periplasm), encoded by WP_015432773.1.
- 4-Hydroxyphenylacetate [extracellular space] <=> 4-Hydroxyphenylacetate [periplasm]. 4-hydroxyphenylacetate transport via diffusion (extracellular to periplasm), encoded by WP_015431670.1.
- Maltohexaose [extracellular space] => Maltohexaose [periplasm]. Maltohexaose transport via diffusion (extracellular to periplasm) irreversible, encoded by WP_015431942.1.
- Maltopentaose [extracellular space] => Maltopentaose [periplasm]. MaltopentaoseMaltotriose transport via diffusion (extracellular to periplasm) irreversible, encoded by WP_015431942.1.
- Maltose [extracellular space] => Maltose [periplasm]. MaltoseMaltotriose transport via diffusion (extracellular to periplasm) irreversible, encoded by WP_015431942.1.
- Maltotriose [extracellular space] => Maltotriose [periplasm]. Maltotriose transport via diffusion (extracellular to periplasm) irreversible, encoded by WP_015431942.1.
- Maltotetraose [extracellular space] => Maltotetraose [periplasm]. MaltotetraoseMaltotriose transport via diffusion (extracellular to periplasm) irreversible, encoded by WP_015431942.1.
- Octadecanoate (n-C18:0) [extracellular space] => Octadecanoate (n-C18:0) [periplasm]. Octadecanoate transport via facilitated irreversible diffusion (extracellular to periplasm), encoded by WP_015432773.1.
- Octadecenoate (n-C18:1) [extracellular space] => Octadecenoate (n-C18:1) [periplasm]. Octadecenoate (n-C18:1) transport via facilitated irreversible diffusion (extracellular to periplasm), encoded by WP_015432773.1.
- Protoheme [periplasm] => Protoheme [extracellular space]. Protoheme transport irreversible out via diffusion (periplasm to extracellular), no gene assigned.
- Tetradecanoate (n-C14:0) [extracellular space] => Tetradecanoate (n-C14:0) [periplasm]. Tetradecanoate transport via facilitated irreversible diffusion (extracellular to periplasm), encoded by WP_015432773.1.
- Tetradecenoate (n-C14:1) [extracellular space] => Tetradecenoate (n-C14:1) [periplasm]. Tetradecenoate transport via facilitated irreversible diffusion (extracellular to periplasm), encoded by WP_015432773.1.

Subsystem: Transport, Outer Membrane